Alpha-ribazole biosynthesis in Martinezella leucaenae

Class: Nucleoside biosynthesis. Proteins placed by automatic annotation (unreviewed entries).

Sub-pathway: alpha-ribazole from 5,6-dimethylbenzimidazole
Step 1 of 2: nicotinate-nucleotide--dimethylbenzimidazole phosphoribosyltransferase (EC 2.4.2.21). Genes: cobT (GGE60_003874, A0A7W7EL95)
  5,6-dimethylbenzimidazole + nicotinate beta-D-ribonucleotide = alpha-ribazole 5'-phosphate + nicotinate + H(+) [RHEA:11196]
